Organism: Chara braunii
Source: MapMan bin assignment (PLAZA 5.0)

Family (4):
CBR_g6613, CBR_g4710, CBR_g31696, CBR_g54785

Family (9):
CBR_g12533, CBR_g18697, CBR_g19850, CBR_g29741, CBR_g31835, CBR_g36243, CBR_g39586, CBR_g54038, CBR_g8371

MapMan bin: Solute transport > carrier-mediated transport > CPA superfamily
Identifier: 24.2.8
Parent bin: Solute transport > carrier-mediated transport
Child terms with annotated genes: Solute transport > carrier-mediated transport > CPA superfamily > CPA-1 family (4); Solute transport > carrier-mediated transport > CPA superfamily > CPA-2 family (9)
